Organism: Psychrobacter cryohalolentis K5. Proteins placed by automatic annotation (unreviewed entries).

Sub-pathway: (R)-lactate from methylglyoxal
Step 2 of 2: hydroxyacylglutathione hydrolase (EC 3.1.2.6). Genes: gloB (Pcryo_1432, Q1QAU2)
  an S-(2-hydroxyacyl)glutathione + H2O = a 2-hydroxy carboxylate + glutathione + H(+) [RHEA:21864]

Not placed at a step:
Other members. Genes: Pcryo_0241 (Q1QE78)

Pathway: methylglyoxal degradation (secondary metabolite metabolism) in Psychrobacter cryohalolentis K5.
